Organism: Crocosphaera subtropica ATCC 51142. Proteins placed by automatic annotation (unreviewed entries).

Sub-pathway: 5-phospho-alpha-D-ribose 1-diphosphate from D-ribose 5-phosphate (route I)
Step 1 of 1: ribose-phosphate diphosphokinase (EC 2.7.6.1). Genes: prsA (cce_0921, B1WSU2)
  D-ribose 5-phosphate + ATP = 5-phospho-alpha-D-ribose 1-diphosphate + AMP + H(+) [RHEA:15609]

Pathway: 5-phospho-alpha-D-ribose 1-diphosphate biosynthesis (metabolic intermediate biosynthesis) in Crocosphaera subtropica ATCC 51142.
